TCA cycle, glyoxylate bypass in Acuticoccus I52.16.1

Genome GCF_022865125.1 (Alphaproteobacteria); 2 of 2 orthologous groups present.

- AceA, Isocitrate lyase (COG2224; EC 4.1.3.1): MRB58_RS08355 (WP_244781259.1, 437 aa)
- AceB, Malate synthase (COG2225; EC 2.3.3.9): MRB58_RS10070 (WP_244781576.1, 508 aa), MRB58_RS24545 (WP_244782416.1, 713 aa)
